KDO(2)-lipid A biosynthesis in Rhizobium mesoamericanum STM3625

Class: Glycolipid biosynthesis. Proteins placed by automatic annotation (unreviewed entries).

Other members. Genes: acpP (BN77_2161, K0PEK5), acpXL (BN77_3157, K0PWI2)
